Pentose phosphate pathway in Grifola frondosa

Class: Carbohydrate degradation. Proteins placed by automatic annotation (unreviewed entries).

Sub-pathway: D-ribose 5-phosphate from D-ribulose 5-phosphate (non-oxidative stage)
Step 1 of 1: ribose-5-phosphate isomerase (EC 5.3.1.6). Genes: RKI1 (A0H81_01690, A0A1C7MMN5)
  aldehydo-D-ribose 5-phosphate = D-ribulose 5-phosphate [RHEA:14657]

Sub-pathway: D-glyceraldehyde 3-phosphate and beta-D-fructose 6-phosphate from D-ribose 5-phosphate and D-xylulose 5-phosphate (non-oxidative stage)
Step 2 of 3: transaldolase (EC 2.2.1.2). Genes: A0H81_01903 (A0A1C7MTG5)
  D-sedoheptulose 7-phosphate + D-glyceraldehyde 3-phosphate = D-erythrose 4-phosphate + beta-D-fructose 6-phosphate [RHEA:17053]

Sub-pathway: D-ribulose 5-phosphate from D-glucose 6-phosphate (oxidative stage)
Step 1 of 3: glucose-6-phosphate dehydrogenase (NADP(+)) (EC 1.1.1.49); glucose-6-phosphate dehydrogenase [NAD(P)(+)] (EC 1.1.1.363). Genes: gsdA (A0H81_04054, A0A1C7MGS8)
  D-glucose 6-phosphate + NADP(+) = 6-phospho-D-glucono-1,5-lactone + NADPH + H(+) [RHEA:15841]
Step 2 of 3: 6-phosphogluconolactonase (EC 3.1.1.31). Genes: A0H81_00577 (A0A1C7MQC4)
  6-phospho-D-glucono-1,5-lactone + H2O = 6-phospho-D-gluconate + H(+) [RHEA:12556]
Step 3 of 3: phosphogluconate dehydrogenase (NADP(+)-dependent, decarboxylating) (EC 1.1.1.44). Genes: GND2 (A0H81_00587, A0A1C7MS24)
  6-phospho-D-gluconate + NADP(+) = D-ribulose 5-phosphate + CO2 + NADPH [RHEA:10116]

Sub-pathway: D-xylulose 5-phosphate from D-ribulose 5-phosphate (non-oxidative stage)
Step 1 of 1: ribulose-phosphate 3-epimerase (EC 5.1.3.1). Genes: A0H81_00848 (A0A1C7MS21)
  D-ribulose 5-phosphate = D-xylulose 5-phosphate [RHEA:13677]

Not placed at a step:
Other members. Genes: tal (A0H81_03357, A0A1C7MI87)
